Organism: Nocardioides caeni. Proteins placed by automatic annotation (unreviewed entries).

Sub-pathway: L-glutamate 5-semialdehyde from L-glutamate
Step 1 of 2: glutamate 5-kinase (EC 2.7.2.11). Genes: proB (E9934_05090, A0A4S8NNI3)
  L-glutamate + ATP = L-glutamyl 5-phosphate + ADP [RHEA:14877]
Step 2 of 2: glutamate-5-semialdehyde dehydrogenase (EC 1.2.1.41). Genes: proA (E9934_04105, A0A4S8NPY9)
  L-glutamate 5-semialdehyde + phosphate + NADP(+) = L-glutamyl 5-phosphate + NADPH + H(+) [RHEA:19541]

Sub-pathway: L-proline from L-glutamate 5-semialdehyde
Step 1 of 1: pyrroline-5-carboxylate reductase (EC 1.5.1.2). Genes: proC (E9934_11295, A0A4S8NDQ3)
  L-proline + NADP(+) = (S)-1-pyrroline-5-carboxylate + NADPH + 2 H(+) [RHEA:14109]
  L-proline + NAD(+) = (S)-1-pyrroline-5-carboxylate + NADH + 2 H(+) [RHEA:14105]

Pathway: L-proline biosynthesis (amino-acid biosynthesis) in Nocardioides caeni.
